Organism: Shewanella amazonensis SB2B. Proteins placed by automatic annotation (unreviewed entries).

Sub-pathway: phenylpyruvate from prephenate
Step 1 of 1: prephenate dehydratase (EC 4.2.1.51). Genes: Sama_0898 (A1S3Z9)
  prephenate + H(+) = 3-phenylpyruvate + CO2 + H2O [RHEA:21648]

Pathway: L-phenylalanine biosynthesis (amino-acid biosynthesis) in Shewanella amazonensis SB2B.
